MapMan bin: Protein homeostasis > ubiquitin-proteasome system > membrane-associated protein degradation > ER-associated protein degradation (ERAD) > substrate extraction > membrane protein retrotranslocase (DFM1)
Species: Cucumis sativus
Database: MapMan bin assignment (MapMan store resource 536)
Identifier: 19.2.4.2.2.2
Parent bin: Protein homeostasis > ubiquitin-proteasome system > membrane-associated protein degradation > ER-associated protein degradation (ERAD) > substrate extraction

Genes assigned to this bin (3):
- csav3_1g039940
- csav3_4g004150
- csav3_6g049120
